Organism: Flavobacterium cheongpyeongense. Proteins placed by automatic annotation (unreviewed entries).

Member: aldose 1-epimerase (EC 5.1.3.3). Genes: DMB65_16480 (A0A2V4BNR6), DMB65_16545 (A0A2V4C038)
  alpha-D-glucose = beta-D-glucose [RHEA:10264]

Pathway: hexose metabolism (carbohydrate metabolism) in Flavobacterium cheongpyeongense.
